Organism: Geodermatophilus dictyosporus. Proteins placed by automatic annotation (unreviewed entries).

Sub-pathway: (S)-malate from isocitrate
Step 2 of 2: malate synthase (EC 2.3.3.9). Genes: glcB (SAMN05660464_1167, A0A1I5K029)
  glyoxylate + acetyl-CoA + H2O = (S)-malate + CoA + H(+) [RHEA:18181]

Pathway: glyoxylate cycle (carbohydrate metabolism) in Geodermatophilus dictyosporus.
